Toluene degradation in Chimaeribacter arupi
Subsystem of 2060066.9 (emmamglass/ProbioticsAndWomensHealth), a genome-scale metabolic model of Chimaeribacter arupi. It holds 5 reactions and 5 genes.
The model file names no subsystems; reactions are grouped by the subsystem or pathway that their identifiers have in BiGG, VMH, KEGG or MetaCyc, so a group may be only a fragment of its pathway.
Gene identifiers with a prefix, such as lgl:AO203_08880, appear to be sequence matches in KEGG and can belong to other species.

reaction | equation | compartment | EC | gene rule | PMID
rxn16084_c: Dienelactone Hydrolase | 2-Chloro-5-methyl-cis-dienelactone + H2O <=> 2-Chloro-5-methylmaleylacetate + H+ | cytosol | 3.1.1.45 | lgl:AO203_08880 or bage:BADSM9389_37940 or enc:ECL_04965 | -
rxn16082_c: Dienelactone Hydrolase | 3-Chloro-2-methylmaleylacetate + H+ => 3-Chloro-2-methyldienelactone + H2O | cytosol | 3.1.1.45 | lgl:AO203_08880 or bage:BADSM9389_37940 or enc:ECL_04965 | -
rxn03612_c: 4-Methylmuconolactone lyase (decyclizing) | 4-Methylmuconolactone => H+ + 3-Methyl-cis,cis-muconate | cytosol | 5.5.1.1, 5.5.1.7 | sfj:SAMEA4384070_3084 | -
rxn16091_c: muconate cycloisomerase | 3-Methyl-cis,cis-muconate + H+ <=> 3-Methylmuconolactone | cytosol | 5.5.1.1 | sfj:SAMEA4384070_3084 | -
rxn03611_c: 4-Methylcatechol:oxygen 1,2-oxidoreductase(decyclizing) | O2 + 4-Methylcatechol => 3-Methyl-cis,cis-muconate + 2 H+ | cytosol | 1.13.11.1 | srz:AXX16_2223 | -

Genes: lgl:AO203_08880, bage:BADSM9389_37940, enc:ECL_04965, sfj:SAMEA4384070_3084, srz:AXX16_2223